Propanoate metabolism in Pseudonocardia autotrophica DSM 535
Subsystem of EMBL GEMs Pseudonocardia autotrophica DSM 535, a genome-scale metabolic model of Pseudonocardia autotrophica DSM 535. It holds 3 reactions and 9 genes.
The model file names no subsystems; reactions are grouped by the subsystem or pathway that their identifiers have in BiGG, VMH, KEGG or MetaCyc, so a group may be only a fragment of its pathway.

reaction | equation | compartment | EC | gene rule | PMID
Acetyl-CoA synthase (propionate) | ATP + Coenzyme A + Propionate (n-C3:0) → AMP + Propanoyl-CoA + Diphosphate | cytosol | 6.2.1.17 | WP_085913611.1 or WP_085913712.1 or WP_085914671.1 or WP_085916179.1 | -
Propionyl-CoA carboxylase | ATP + Bicarbonate + Propanoyl-CoA → ADP + H+ + (S)-Methylmalonyl-CoA + Phosphate | cytosol | 6.4.1.3 | (WP_085913398.1 and WP_085916091.1) or (WP_085914826.1 and WP_085916079.1) or (WP_085916079.1 and WP_085916091.1) | -
(S)-Methylmalonate semialdehyde:NAD+ oxidoreductase (CoA-propanoylating) | Coenzyme A + Nicotinamide adenine dinucleotide + (S)-Methylmalonate semialdehyde → CO2 + Nicotinamide adenine dinucleotide - reduced + Propanoyl-CoA | cytosol | 1.2.1.27 | WP_085914327.1 | -